Iron-sulfur cluster biosynthesis in Burkholderia seminalis

Class: Cofactor biosynthesis. Proteins placed by automatic annotation (unreviewed entries).

Member: cysteine desulfurase (EC 2.8.1.7). Genes: iscS (DT99_019635, A0A8A8DAW7)
  (sulfur carrier)-H + L-cysteine = (sulfur carrier)-SH + L-alanine [RHEA:43892]
